Phenylalanine metabolism - Paracoccus sediminicola
KEGG pathway pdim00360
Organism: Paracoccus sediminicola (Prokaryotes > Bacteria > Alphaproteobacteria > Paracoccus)
The steps and any description are KEGG's general ones. This genome's genes are matched to them by orthology.
Only part of this genome's gene assignments is listed here.
Class: Metabolism > Amino acid metabolism

[Phenylacetate degradation, phenylaxetate => acetyl-CoA/succinyl-CoA (module M00878, partly present)]
(1) Phenylacetic acid => Phenylacetyl-CoA. Reaction R02539.
(2) Phenylacetyl-CoA => 2-(1,2-Epoxy-1,2-dihydrophenyl)acetyl-CoA. Phenylacetyl-CoA + Oxygen + NADPH + H+ <=> 2-(1,2-Epoxy-1,2-dihydrophenyl)acetyl-CoA + H2O + NADP+ (R09838, EC 1.14.13.149). Catalysed by ring-1,2-phenylacetyl-CoA epoxidase subunit PaaA: paaA (PAF18_08665); ring-1,2-phenylacetyl-CoA epoxidase subunit PaaB: paaB (PAF18_08655); ring-1,2-phenylacetyl-CoA epoxidase subunit PaaC: paaC (PAF18_08650); ring-1,2-phenylacetyl-CoA epoxidase subunit PaaD: paaJ (PAF18_08645); ring-1,2-phenylacetyl-CoA epoxidase subunit PaaE: paaK (PAF18_08640).
(3) 2-(1,2-Epoxy-1,2-dihydrophenyl)acetyl-CoA <=> 2-Oxepin-2(3H)-ylideneacetyl-CoA (R09837, EC 5.3.3.18). Catalysed by 2-(1,2-epoxy-1,2-dihydrophenyl)acetyl-CoA isomerase: paaG (PAF18_04400).
(4) 2-Oxepin-2(3H)-ylideneacetyl-CoA => 3-Oxo-5,6-dehydrosuberyl-CoA semialdehyde. 2-Oxepin-2(3H)-ylideneacetyl-CoA + H2O <=> 3-Oxo-5,6-dehydrosuberyl-CoA semialdehyde (R09836, EC 3.3.2.12). Catalysed by oxepin-CoA hydrolase / 3-oxo-5,6-dehydrosuberyl-CoA semialdehyde dehydrogenase: paaZ (PAF18_08630).
(5) 3-Oxo-5,6-dehydrosuberyl-CoA semialdehyde => 3-Oxo-5,6-dehydrosuberyl-CoA. 3-Oxo-5,6-dehydrosuberyl-CoA semialdehyde + NADP+ + H2O <=> 3-Oxo-5,6-dehydrosuberyl-CoA + NADPH + H+ (R09820, EC 1.2.1.91). Catalysed by oxepin-CoA hydrolase / 3-oxo-5,6-dehydrosuberyl-CoA semialdehyde dehydrogenase: paaZ.
(6) 3-Oxo-5,6-dehydrosuberyl-CoA => 5-Carboxy-2-pentenoyl-CoA. 3-Oxo-5,6-dehydrosuberyl-CoA + CoA <=> 5-Carboxy-2-pentenoyl-CoA + Acetyl-CoA (R09839, EC 2.3.1.223). Catalysed by 2-(1,2-epoxy-1,2-dihydrophenyl)acetyl-CoA isomerase: paaG.
(7) 5-Carboxy-2-pentenoyl-CoA => (3S)-3-Hydroxyadipyl-CoA. Reaction R06942.
(8) (3S)-3-Hydroxyadipyl-CoA => 3-Oxoadipyl-CoA. (3S)-3-Hydroxyadipyl-CoA + NAD+ <=> 3-Oxoadipyl-CoA + NADH + H+ (R06941, EC 1.1.1.157). Catalysed by 3-hydroxybutyryl-CoA dehydrogenase: PAF18_08960.
(9) 3-Oxoadipyl-CoA => Succinyl-CoA. Reaction R00829.

[Further reactions]
* trans-Cinnamate => cis-3-(3-Carboxyethenyl)-3,5-cyclohexadiene-1,2-diol. trans-Cinnamate + Oxygen + NADH + H+ <=> cis-3-(3-Carboxyethenyl)-3,5-cyclohexadiene-1,2-diol + NAD+ (R06783, EC 1.14.12.19). Catalysed by 3-phenylpropionate/trans-cinnamate dioxygenase ferredoxin reductase component: PAF18_02045.
* Phenylpropanoate => cis-3-(Carboxy-ethyl)-3,5-cyclo-hexadiene-1,2-diol. Phenylpropanoate + Oxygen + NADH + H+ <=> cis-3-(Carboxy-ethyl)-3,5-cyclo-hexadiene-1,2-diol + NAD+ (R06782, EC 1.14.12.19). Catalysed by 3-phenylpropionate/trans-cinnamate dioxygenase ferredoxin reductase component: PAF18_02045.
* Phenylacetyl-CoA => Phenylacetic acid. Phenylacetyl-CoA + H2O <=> Phenylacetic acid + CoA (R09840, EC 3.1.2.-). Catalysed by acyl-CoA thioesterase: paaI (PAF18_04405).
* Phenylpyruvate <=> L-Phenylalanine. L-Phenylalanine + 2-Oxoglutarate <=> Phenylpyruvate + L-Glutamate (R00694, EC 2.6.1.1). Catalysed by aspartate aminotransferase: PAF18_08090.
* Phenylpyruvate => 2-Hydroxyphenylacetate. Phenylpyruvate + Oxygen <=> 2-Hydroxyphenylacetate + CO2 (R01372, EC 1.13.11.27). Catalysed by 4-hydroxyphenylpyruvate dioxygenase: hppD (PAF18_13235).
* L-Phenylalanine => 2-Phenylacetamide. L-Phenylalanine + Oxygen <=> 2-Phenylacetamide + CO2 (R00698, EC 1.11.1.21). Catalysed by catalase-peroxidase: katG (PAF18_14620).
* L-Phenylalanine => Phenethylamine. L-Phenylalanine <=> Phenethylamine + CO2 (R00699, EC 4.1.1.28). Catalysed by aromatic-L-amino-acid/L-tryptophan decarboxylase: PAF18_02635.
